EMBL GEMs Solimonas flava DSM 18980: Aromatic Compounds Degradation, B Ketoadipate pathway
Organism: Solimonas flava DSM 18980
10 reactions and 12 genes.
The model file names no subsystems; reactions are grouped by the subsystem or pathway that their identifiers have in BiGG, VMH, KEGG or MetaCyc, so a group may be only a fragment of its pathway.

reaction | equation | compartment | EC | gene rule | PMID
BZ12DOX: Benzoate 1,2-dioxygenase | H+ + Nicotinamide adenine dinucleotide - reduced + O2 + Benzoate => Nicotinamide adenine dinucleotide + Cis-1,2-Dihydroxycyclohexa-3,5-diene-1-carboxylate | cytosol | 1.14.12.10 | - | -
BZDIOLDH: 1,2-dihydrodihydroxybenzoate dehydrogenase | Nicotinamide adenine dinucleotide + Cis-1,2-Dihydroxycyclohexa-3,5-diene-1-carboxylate => CO2 + Nicotinamide adenine dinucleotide - reduced + Catechol | cytosol | 1.3.1.25 | WP_028006553.1 or WP_051278489.1 | -
FERULCOAS: Feruloyl coenzyme A synthetase  AMP forming | ATP + Coenzyme A + Ferulate => AMP + Diphosphate + Feruloyl-CoA | cytosol | 6.2.1.34 | WP_051278686.1 | -
FCOAHA: Enoyl coa hydratasealdolase | H2O + Feruloyl-CoA => Acetyl-CoA + Vanillin | cytosol | 4.1.2.41 | - | -
VNDH: VanillinNAD oxidoreductase | H2O + Nicotinamide adenine dinucleotide + Vanillin => 2 H+ + Nicotinamide adenine dinucleotide - reduced + Vanillate | cytosol | 1.2.1.67 | - | -
VNTDM: Vanillateoxygen oxidoreductase  demethylating | H+ + Nicotinamide adenine dinucleotide - reduced + O2 + Vanillate => Formaldehyde + H2O + Nicotinamide adenine dinucleotide + 3,4-Dihydroxybenzoate | cytosol | 1.14.13.82 | WP_028007357.1 and WP_043112212.1 | -
PCADYOX: Protocatechuate 3 4 dioxygenase | O2 + 3,4-Dihydroxybenzoate => 2 H+ + Cis,cis-Butadiene-1,2,4-tricarboxylate | cytosol | 1.13.11.3 | WP_028006558.1 and WP_028006559.1 | -
MUCCY_kt: MUCCY kt | H+ + Cis,cis-Butadiene-1,2,4-tricarboxylate => 4-Carboxymuconolactone | cytosol | 5.5.1.2 | WP_028006557.1 | -
OXOAEL: 3-oxoadipate enol-lactone hydrolase | H2O + 5-Oxo-4,5-dihydrofuran-2-acetate => H+ + 3-Oxoadipate | cytosol | 3.1.1.24 | WP_028006556.1 or WP_028008841.1 | -
3OADPCOAT: 3-oxoadipate CoA-transferase | Succinyl-CoA + 3-Oxoadipate => 3-Oxoadipyl-CoA + Succinate | cytosol | 2.8.3.6 | WP_028006561.1 and WP_028006562.1 | -